Prephenate biosynthesis in Metschnikowia bicuspidata var. bicuspidata NRRL YB-4993

Class: Metabolic intermediate biosynthesis. Proteins placed by automatic annotation (unreviewed entries).

Sub-pathway: prephenate from chorismate
Step 1 of 1: chorismate mutase (EC 5.4.99.5). Genes: METBIDRAFT_32725 (A0A1A0H9T6)
  chorismate = prephenate [RHEA:13897]
